AGORA2 Vibrio campbellii ATCC BAA 1116: Lipopolysaccharide biosynthesis
Organism: Vibrio campbellii ATCC BAA 1116
30 reactions and 15 genes.

reaction | equation | compartment | EC | gene rule | PMID
3-deoxy-D-manno-octulosonic-acid 8-phosphate synthease, reversible | D-Arabinose 5-phosphate + H2O + Phosphoenolpyruvate ⇌ 3-Deoxy-D-manno-octulosonate 8-phosphate + phosphate | cytosol | 2.5.1.55 | Vibrio_campbellii_ATCC_BAA_1116__.RAST.CDS.1437 | -
3-Deoxy-D-manno-octulosonate synthase | D-Arabinose + Pyruvate → 3-Deoxy-D-manno-2-octulosonate | cytosol | 4.1.2.23 | - | -
3-deoxy-manno-octulosonate cytidylyltransferase | CTP + 3-Deoxy-D-manno-2-octulosonate → CMP-3-deoxy-D-manno-octulosonate + Diphosphate | cytosol | 2.7.7.38 | Vibrio_campbellii_ATCC_BAA_1116__.RAST.CDS.1162 | -
3-deoxy-D-manno-octulosonic acid transferase | CMP-3-deoxy-D-manno-octulosonate + KDO-lipid IV(A) ⇌ CMP + H+ + KDO(2)-lipid IV(A) | cytosol | 2.4.99.13 | - | -
Endotoxin Synthesis (lauroyl transferase) | Dodecanoyl-ACP (n-C12:0ACP) + KDO(2)-lipid IV(A) → acyl carrier protein + KDO(2)-lipid IV(A) with laurate | cytosol | 2.3.1.- | Vibrio_campbellii_ATCC_BAA_1116__.RAST.CDS.2807 or Vibrio_campbellii_ATCC_BAA_1116__.RAST.CDS.1985 or Vibrio_campbellii_ATCC_BAA_1116__.RAST.CDS.227 or Vibrio_campbellii_ATCC_BAA_1116__.RAST.CDS.2017 | -
Endotoxin Synthesis (myristoyl transferase) | KDO(2)-lipid IV(A) with laurate + Myristoyl-ACP (n-C14:0ACP) → acyl carrier protein + KDO(2)-lipid (A) | cytosol | 2.3.1.- | - | -
heptosyltransferase I (LPS core synthesis) | ADP-L-glycero-D-manno-heptose + KDO(2)-lipid (A) → ADP + H+ + heptosyl-kdo2-lipidA | cytosol | 2.4.1.- | Vibrio_campbellii_ATCC_BAA_1116__.RAST.CDS.2005 | -
heptosyltransferase II (LPS core synthesis) | ADP-L-glycero-D-manno-heptose + heptosyl-kdo2-lipidA → ADP + H+ + heptosyl-heptosyl-kdo2-lipidA | cytosol | 2.4.1.- | Vibrio_campbellii_ATCC_BAA_1116__.RAST.CDS.1986 | -
LPS heptose kinase I (LPS core synthesis) | ATP + heptosyl-heptosyl-kdo2-lipidA → ADP + H+ + phospho-heptosyl-heptosyl-kdo2-lipidA | cytosol | 2.7.1.166 | - | -
heptosyltransferase III (LPS core synthesis) | ADP-L-glycero-D-manno-heptose + phospho-heptosyl-heptosyl-kdo2-lipidA → ADP + H+ + heptosyl-phospho-heptosyl-heptosyl-kdo2-lipidA | cytosol | 2.4.1.- | - | -
LPS heptose kinase II (LPS core synthesis) | ATP + heptosyl-phospho-heptosyl-heptosyl-kdo2-lipidA → ADP + H+ + phospho-heptosyl-phospho-heptosyl-heptosyl-kdo2-lipidA | cytosol | 2.7.1.167 | - | -
3-deoxy-D-manno-octulosonic acid transferase III (LPS core biosynthesis) | CMP-3-deoxy-D-manno-octulosonate + phospho-heptosyl-phospho-heptosyl-heptosyl-kdo2-lipidA → CMP + H+ + kdo-phospho-heptosyl-phospho-heptosyl-heptosyl-kdo2-lipidA | cytosol | 2.4.99.12 | - | -
rhamnosyltransferase I (LPS core biosynthesis) | dTDP-L-rhamnose + kdo-phospho-heptosyl-phospho-heptosyl-heptosyl-kdo2-lipidA → dTDP + H+ + inner core oligosaccharide lipid A (E coli) | cytosol | 2.4.1.- | - | -
glucosyltransferase I (LPS core synthesis) | inner core oligosaccharide lipid A (E coli) + UDPglucose → glucosyl-inner core oligosaccharide lipid A + H+ + UDP | cytosol | 2.4.1.- | - | -
galactosyltransferase I (LPS core synthesis) | glucosyl-inner core oligosaccharide lipid A + UDPglucose → galactosyl-glucosyl-inner core oligosaccharide lipid A + H+ + UDP | cytosol | 2.4.1.- | - | -
glucosyltransferase II (LPS core synthesis) | galactosyl-glucosyl-inner core oligosaccharide lipid A + UDPglucose → glucosyl-galactosyl-glucosyl-inner core oligosaccharide lipid A + H+ + UDP | cytosol | 2.4.1.- | - | -
glucosyltransferase III (LPS core synthesis) | glucosyl-galactosyl-glucosyl-inner core oligosaccharide lipid A + UDPglucose → glucosyl-glucosyl-galactosyl-glucosyl-inner core oligosaccharide lipid A + H+ + UDP | cytosol | 2.4.1.- | - | -
heptosyltransferase IV (LPS core synthesis) | ADP-L-glycero-D-manno-heptose + glucosyl-glucosyl-galactosyl-glucosyl-inner core oligosaccharide lipid A → ADP + core oligosaccharide lipid A + H+ | cytosol | 2.4.1.56 | - | -
3-deoxy-D-manno-octulosonic acid transferase | CMP-3-deoxy-D-manno-octulosonate + 2,3,23-Tetrakis(beta-hydroxymyristoyl)-D-glucosaminyl-1,6-beta-D-glucosamine 1,4-bisphosphate → CMP + H+ + KDO-lipid IV(A) | cytosol | 2.4.99.12 | - | -
sedoheptulose 7-phosphate isomerase (reversible) | Sedoheptulose 7-phosphate ⇌ D-Glycero-D-manno-heptose 7-phosphate | cytosol | 5.3.1.- | - | -
D-glycero-D-manno-heptose 7-phosphate kinase | ATP + D-Glycero-D-manno-heptose 7-phosphate → ADP + D-Glycero-D-manno-heptose 1,7-bisphosphate + H+ | cytosol | 2.7.1.167, 2.7.7.70 | - | -
D-glycero-D-manno-heptose 1,7-bisphosphate phosphatase | D-Glycero-D-manno-heptose 1,7-bisphosphate + H2O → D-Glycero-D-manno-heptose 1-phosphate + phosphate | cytosol | 3.1.3.82, 3.1.3.83 | Vibrio_campbellii_ATCC_BAA_1116__.RAST.CDS.1476 | -
D-glycero-D-manno-hepose 1-phosphate adenyltransferase | ATP + D-Glycero-D-manno-heptose 1-phosphate + H+ → ADP-D-glycero-D-manno-heptose + Diphosphate | cytosol | 2.7.1.167, 2.7.7.70 | - | -
ADP-D-glycero-D-manno-heptose epimerase | ADP-D-glycero-D-manno-heptose → ADP-L-glycero-D-manno-heptose | cytosol | 5.1.3.20 | Vibrio_campbellii_ATCC_BAA_1116__.RAST.CDS.1984 | -
dTDP-4-dehydrorhamnose reductase, reversible | dTDP-4-dehydro-6-deoxy-L-mannose(2-) + H+ + NADPH ⇌ dTDP-L-rhamnose + NADP+ | cytosol | 1.1.1.133 | - | -
UDP-3-O-acetylglucosamine deacetylase | H2O + UDP-3-O-(3-hydroxytetradecanoyl)-N-acetylglucosamine → Acetate + UDP-3-O-(3-hydroxytetradecanoyl)-D-glucosamine | cytosol | 3.5.1.108 | Vibrio_campbellii_ATCC_BAA_1116__.RAST.CDS.1764 | -
UDP-3-O-(3-hydroxymyristoyl)glucosamine acyltransferase | (R)-3-Hydroxytetradecanoyl-[acyl-carrier protein] + UDP-3-O-(3-hydroxytetradecanoyl)-D-glucosamine → acyl carrier protein + H+ + UDP-2,3-bis(3-hydroxytetradecanoyl)glucosamine | cytosol | 2.3.1.191 | Vibrio_campbellii_ATCC_BAA_1116__.RAST.CDS.3023 | -
Lipid A disaccaride synthase | 2,3-Bis(3-hydroxytetradecanoyl)-beta-D-glucosaminyl 1-phosphate + UDP-2,3-bis(3-hydroxytetradecanoyl)glucosamine → H+ + Lipid A Disaccharide + UDP | cytosol | 2.4.1.182 | Vibrio_campbellii_ATCC_BAA_1116__.RAST.CDS.3027 | -
Tetraacyldisaccharide 4kinase | ATP + Lipid A Disaccharide → ADP + H+ + 2,3,23-Tetrakis(beta-hydroxymyristoyl)-D-glucosaminyl-1,6-beta-D-glucosamine 1,4-bisphosphate | cytosol | 2.7.1.130 | Vibrio_campbellii_ATCC_BAA_1116__.RAST.CDS.1164 | -
UDP-sugar hydrolase | H2O + UDP-2,3-bis(3-hydroxytetradecanoyl)glucosamine → 2 H+ + 2,3-Bis(3-hydroxytetradecanoyl)-beta-D-glucosaminyl 1-phosphate + UMP | cytosol | 3.6.1.45 | Vibrio_campbellii_ATCC_BAA_1116__.RAST.CDS.870 | -

Genes: Vibrio_campbellii_ATCC_BAA_1116__.RAST.CDS.1984, Vibrio_campbellii_ATCC_BAA_1116__.RAST.CDS.2807, Vibrio_campbellii_ATCC_BAA_1116__.RAST.CDS.1985, Vibrio_campbellii_ATCC_BAA_1116__.RAST.CDS.227, Vibrio_campbellii_ATCC_BAA_1116__.RAST.CDS.2017, Vibrio_campbellii_ATCC_BAA_1116__.RAST.CDS.1476, Vibrio_campbellii_ATCC_BAA_1116__.RAST.CDS.2005, Vibrio_campbellii_ATCC_BAA_1116__.RAST.CDS.1986, Vibrio_campbellii_ATCC_BAA_1116__.RAST.CDS.1162, Vibrio_campbellii_ATCC_BAA_1116__.RAST.CDS.1437, Vibrio_campbellii_ATCC_BAA_1116__.RAST.CDS.3027, Vibrio_campbellii_ATCC_BAA_1116__.RAST.CDS.1164, Vibrio_campbellii_ATCC_BAA_1116__.RAST.CDS.3023, Vibrio_campbellii_ATCC_BAA_1116__.RAST.CDS.1764, Vibrio_campbellii_ATCC_BAA_1116__.RAST.CDS.870